Brassinosteroid biosynthesis in Volvox carteri f. nagariensis

Class: Plant hormone biosynthesis. Proteins placed by automatic annotation (unreviewed entries).

Member: 3-oxo-5alpha-steroid 4-dehydrogenase (NADP(+)) (EC 1.3.1.22). Genes: VOLCADRAFT_109204 (D8U4B7)
  a 3-oxo-5alpha-steroid + NADP(+) = a 3-oxo-Delta(4)-steroid + NADPH + H(+) [RHEA:54384]
